Siroheme biosynthesis in Parvibium lacunae

Class: Porphyrin-containing compound metabolism. Proteins placed by automatic annotation (unreviewed entries).

Other members. Genes: cobA (DU000_12110, A0A368KYD8)
